Organism: Ictalurus punctatus. Proteins placed by automatic annotation (unreviewed entries).

Sub-pathway: AMP from 3',5'-cyclic AMP
Step 1 of 1: 3',5'-cyclic-AMP phosphodiesterase (EC 3.1.4.53). Genes: PDE4B (W5UJB5), PDE4D (W5UKU3), pde4a (A0A2D0PXD5), pde4d (A0A2D0QYE0), pde4bb (A0A2D0R912), LOC108271088 (A0A2D0RTK7), pde4ba (A0A2D0RY59), LOC108276982 (A0A2D0SPQ5)
  3',5'-cyclic AMP + H2O = AMP + H(+) [RHEA:25277]

Not placed at a step:
Other members. Genes: PDE8A (W5UCS2), LOC108271088 (A0A2D0RTK5), pde4ba (A0A2D0RY60)

Pathway: 3',5'-cyclic AMP degradation (purine metabolism) in Ictalurus punctatus.
